A KEGG organism pathway
Organism: Arsenophonus apicola ArsBeeUS (Prokaryotes > Bacteria > Enterobacteria > Arsenophonus)
Projected from a reference pathway through KEGG orthologs, so not all of it need apply to this organism.
Only part of this genome's gene assignments is listed here.

Reactions:
  di-trans,poly-cis-Undecaprenyl diphosphate => di-trans,poly-cis-Undecaprenyl phosphate. di-trans,poly-cis-Undecaprenyl diphosphate + H2O <=> di-trans,poly-cis-Undecaprenyl phosphate + Orthophosphate (R05627, EC 3.6.1.27). Catalysed by undecaprenyl-diphosphatase: ybjG (LDL57_10435).
  UDP-N-acetyl-D-glucosamine + di-trans,poly-cis-Undecaprenyl phosphate => N-Acetyl-alpha-D-glucosaminyl-diphospho-ditrans,octacis-undecaprenol. UDP-N-acetyl-D-glucosamine + di-trans,poly-cis-Undecaprenyl phosphate <=> N-Acetyl-alpha-D-glucosaminyl-diphospho-ditrans,octacis-undecaprenol + UMP (R12859, EC 2.7.8.33). Catalysed by UDP-GlcNAc:undecaprenyl-phosphate/decaprenyl-phosphate GlcNAc-1-phosphate transferase: wecA (LDL57_00940).

This pathway is Teichoic acid biosynthesis - Arsenophonus apicola ArsBeeUS.
KEGG pathway aet00552
Class: Metabolism > Glycan biosynthesis and metabolism

Teichoic acids (TAs) are a class of cell surface glycopolymers found in the cell wall of Gram-positive bacteria. They are anionic polymers consisting of glycerol phosphate (GroP) or ribitol phosphate (RboP) repeat units linked by phosphodiester bonds. There are two types of teichoic acids: wall teichoic acid (WTA), which is attached to peptidoglycan by a disaccharide linkage unit, and lipoteichoic acid (LTA), which is attached to the plasma membrane by the Glc-DAG anchor. The repat units of both WTA and LTA may further be modified by glycosyl residues and/or D-alanine esters, generating structural variations.
